Pathway: Phenylalanine, tyrosine and tryptophan biosynthesis - Pterocles gutturalis (yellow-throated sandgrouse)
KEGG pathway pguu00400
Organism: Pterocles gutturalis (yellow-throated sandgrouse) (Eukaryotes > Animals > Birds > other Neoaves)
The steps and any description are KEGG's general ones. This genome's genes are matched to them by orthology.
Class: Metabolism > Amino acid metabolism

Reactions
* Phenylpyruvate <=> L-Phenylalanine. L-Phenylalanine + 2-Oxoglutarate <=> Phenylpyruvate + L-Glutamate (R00694, EC 2.6.1.1, 2.6.1.5). Catalysed by tyrosine aminotransferase: TAT (104470633); aspartate aminotransferase, cytoplasmic: GOT1 (104468564); aspartate aminotransferase, mitochondrial: GOT2 (104458843).
* 3-(4-Hydroxyphenyl)pyruvate <=> L-Tyrosine. L-Tyrosine + 2-Oxoglutarate <=> 3-(4-Hydroxyphenyl)pyruvate + L-Glutamate (R00734, EC 2.6.1.1, 2.6.1.5). Catalysed by tyrosine aminotransferase: TAT; aspartate aminotransferase, cytoplasmic: GOT1; aspartate aminotransferase, mitochondrial: GOT2.
* L-Phenylalanine => Phenylpyruvate. L-Phenylalanine + H2O + Oxygen <=> Phenylpyruvate + Ammonia + Hydrogen peroxide (R00689, EC 1.4.3.2). Catalysed by L-amino-acid oxidase: IL4I1 (104463619), 104464838.
* L-Phenylalanine => L-Tyrosine. Tetrahydrobiopterin + L-Phenylalanine + Oxygen <=> Dihydrobiopterin + L-Tyrosine + H2O (R01795, EC 1.14.16.1). Catalysed by phenylalanine-4-hydroxylase: PAH (104458716).
* L-Tyrosine => 3-(4-Hydroxyphenyl)pyruvate. L-Tyrosine + H2O + Oxygen <=> 3-(4-Hydroxyphenyl)pyruvate + Ammonia + Hydrogen peroxide (R00729, EC 1.4.3.2). Catalysed by L-amino-acid oxidase: IL4I1, 104464838.
